# Bv1_021800_gxac targets (part 4 of 4)

Organism: Beta vulgaris
Source: PlantRegMap
Method: promoter scan with the factor's binding motif, no further support

Genes with the motif in their promoter, continued:
Bv9_222610_ruuh, Bv9_222620_komk, Bv9_222670_gytt, Bv9_222970_majm, Bv9_223000_jfik, Bv9_223040_jzqa, Bv9_223100_csyj, Bv9_223150_tefe, Bv9_223560_uxqt, Bv9_223570_reim, Bv9_223600_aerf, Bv9_223620_ptuy, Bv9_223630_mqzi, Bv9_223730_rrzz, Bv9_223840_krez, Bv9_223940_etrq, Bv9_223990_intj, Bv9_224000_xpgi, Bv9_224020_ciyk, Bv9_224060_fzdc, Bv9_224180_fmcp, Bv9_224200_hxwd, Bv9_224320_jxnd, Bv9_224450_cnxm, Bv9_224690_kfjr,
Bv9_224710_ieqm, Bv9_224801z3343, Bv9_224820_yhzc, Bv9_224950_yowf, Bv9_224970_iujf, Bv9_224980_pstc, Bv9_225030_fwcx, Bv9_225110_fqqy, Bv9_225211z3353, Bv9_225271z3357, Bv9_225271z3359, Bv9_225330_mraz, Bv9_225340_zwpt, Bv9_225460_idxc, Bv9_225470_ayzn, Bv9_225480_kcss, Bv9_225680_tdgp, Bv9_225740_ygoq, Bv9_225770_oyqf, Bv9_225791z3372, Bv9_225801z3373, Bv9_225820_eggw, Bv9_225830_qeft, Bv9_225840_iyth, Bv9_225860_suzz,
Bv9_225940_rhee, Bv9_226090_atgp, Bv9_226091z3379, Bv9_226110_qgsj, Bv9_226121z3387, Bv9_226121z3388, Bv_000070_zzqu, Bv_000100_hjnd, Bv_000120_ksxt, Bv_000220_cfte, Bv_000290_atrm, Bv_000350_emwk, Bv_000380_meew, Bv_000440_pprc, Bv_000450_rdjw, Bv_000461z2, Bv_000471z3, Bv_000471z4, Bv_000471z5, Bv_000481z8, Bv_000490_zycn, Bv_000571z13, Bv_000581z14, Bv_000620_mgia, Bv_000630_zpzr,
Bv_000681z15, Bv_000710_xosx, Bv_000750_ardw, Bv_000841z17, Bv_000850_miks, Bv_000880_peni, Bv_000941z26, Bv_000980_ejkk, Bv_001010_nrdw, Bv_001040_ftrj, Bv_001060_pkhf, Bv_001080_dyrz, Bv_001170_zxjd, Bv_001231z28, Bv_001241z29, Bv_001260_fiic, Bv_001270_ijji, Bv_001371z34, Bv_001400_entg, Bv_001430_jzfi, Bv_001460_dkjh, Bv_001481z38, Bv_001531z42, Bv_001540_qopd, Bv_001600_kqhf,
Bv_001620_iamr, Bv_001701z49, Bv_001740_arzx, Bv_001761z50, Bv_001831z51, Bv_001880_tmuz, Bv_001940_aqpk, Bv_001980_cqef, Bv_002040_nnjq, Bv_002120_fpmp, Bv_002130_pcwx, Bv_002140_gwip, Bv_002151z68, Bv_002180_kjfx, Bv_002320_jzqw, Bv_002330_oxdf, Bv_002340_ijoe, Bv_002370_fsze, Bv_002421z75, Bv_002450_acec, Bv_002510_sgmx, Bv_002520_zotx, Bv_002540_fayj, Bv_002581z89, Bv_002600_mhch,
Bv_002621z90, Bv_002720_xncn, Bv_002770_cjoo, Bv_002790_djxe, Bv_002800_rahc, Bv_002801z92, Bv_002850_jxgu, Bv_002920_npkc, Bv_002921z97, Bv_003000_omde, Bv_003020_kzox, Bv_003030_ijqr, Bv_003040_pjmh, Bv_003050_dfii, Bv_003100_ecdj, Bv_003110_wnzs, Bv_003120_daoo, Bv_003160_zgho, Bv_003161z104, Bv_003161z105, Bv_003190_spdt, Bv_003230_gqnd, Bv_003270_tkam, Bv_003330_fefj, Bv_003350_iuqc,
Bv_003380_hacn, Bv_003390_znhr, Bv_003420_suqa, Bv_003430_jstq, Bv_003460_phqp, Bv_003461z106, Bv_003560_weyi, Bv_003600_wirm, Bv_003601z113, Bv_003601z114, Bv_003610_xqqu, Bv_003650_hdmc, Bv_003660_uoyx, Bv_003690_phky, Bv_003700_ccxy, Bv_003840_pdsw, Bv_003850_chzu, Bv_003910_ajgu, Bv_003970_ujec, Bv_004050_xzzo, Bv_004100_ujuf, Bv_004150_gaag, Bv_004180_wmtd, Bv_004230_ncrg, Bv_004270_cpwt,
Bv_004271z138, Bv_004280_axqp, Bv_004290_qdmn, Bv_004301z140, Bv_004310_eiqd, Bv_004330_qxaa, Bv_004381z144, Bv_004510_feaw, Bv_004551z149, Bv_004551z151, Bv_004600_eupa, Bv_004611z152, Bv_004670_ujxs, Bv_004700_xatg, Bv_004840_mtog, Bv_004860_pupn, Bv_004910_fspq, Bv_005020_qsty, Bv_005021z155, Bv_005030_tfku, Bv_005040_cxok, Bv_005060_xrpy, Bv_005110_zhcu, Bv_005150_cyhh, Bv_005160_kgnt,
Bv_005190_prei, Bv_005220_zfdp, Bv_005280_xxuf, Bv_005470_eskm, Bv_005540_ehxz, Bv_005560_adqy, Bv_005580_xtwf, Bv_005610_wgew, Bv_005740_sqai, Bv_005771z173, Bv_005780_wsmc, Bv_005870_zhpm, Bv_005891z180, Bv_005891z181, Bv_005911z182, Bv_005920_apoc, Bv_005940_ezms, Bv_005970_srsh, Bv_006020_syfo, Bv_006100_oskx, Bv_006140_okpf, Bv_006151z191, Bv_006151z192, Bv_006290_kpfu, Bv_006300_zicc,
Bv_006430_fshk, Bv_006450_cyhp, Bv_006470_zxwi, Bv_006490_cpjn, Bv_006551z205, Bv_006571z207, Bv_006630_kche, Bv_006690_odwx, Bv_006700_yiux, Bv_006820_gseq, Bv_006881z212, Bv_007060_ipna, Bv_007070_ohox, Bv_007080_cjuy, Bv_007081z215, Bv_007090_hqsj, Bv_007180_ntky, Bv_007200_xrrf, Bv_007210_orig, Bv_007391z224, Bv_007420_yjcd, Bv_007441z228, Bv_007441z230, Bv_007451z233, Bv_007451z237,
Bv_007460_nigw, Bv_007520_szfd, Bv_007530_cpkf, Bv_007550_ymqy, Bv_007570_mdhp, Bv_007590_xrno, Bv_007600_djud, Bv_007611z239, Bv_007650_rpwg, Bv_007691z243, Bv_007760_erjc, Bv_007890_twrn, Bv_007960_yxjx, Bv_008100_rggz, Bv_008130_mdqd, Bv_008141z251, Bv_008150_pfms, Bv_008190_wutd, Bv_008210_nptc, Bv_008230_hsqu, Bv_008231z255, Bv_008280_myfx, Bv_008320_hdtu, Bv_008331z258, Bv_008360_pjkw,
Bv_008380_ppyd, Bv_008460_fsfr, Bv_008461z262, Bv_008490_cjwm, Bv_008511z266, Bv_008580_suqq, Bv_008590_puhr, Bv_008610_rmtz, Bv_008700_pomc, Bv_008720_sucs, Bv_008810_rnkq, Bv_008840_uqxw, Bv_008850_myfh, Bv_008930_hcuf, Bv_009000_fsdw, Bv_009060_mkmy, Bv_009080_oxfx, Bv_009110_ftjm, Bv_009111z277, Bv_009120_qsux, Bv_009160_uptg, Bv_009200_sruu, Bv_009210_rtie, Bv_009260_iyce, Bv_009281z280,
Bv_009281z281, Bv_009351z285, Bv_009360_kgam, Bv_009380_kdpp, Bv_009450_upnr, Bv_009460_xahe, Bv_009490_hueo, Bv_009531z293, Bv_009540_uosi, Bv_009560_jkhx, Bv_009620_cxmc, Bv_009640_agia, Bv_009710_gxjg, Bv_009741z295, Bv_009750_ugoi, Bv_009831z301, Bv_009850_fyhp, Bv_009880_ttwy, Bv_009990_ymnm, Bv_010050_whrs, Bv_010060_qgnz, Bv_010070_mqow, Bv_010080_gcft, Bv_010100_orfu, Bv_010140_adna,
Bv_010150_xzdo, Bv_010250_ukgh, Bv_010260_ejjk, Bv_010270_ngxg, Bv_010290_hsqp, Bv_010330_fjax, Bv_010360_nhmu, Bv_010370_ceen, Bv_010450_xmgj, Bv_010510_emcw, Bv_010571z317, Bv_010691z322, Bv_010700_xqkf, Bv_010711z325, Bv_010720_nida, Bv_010741z332, Bv_010741z333, Bv_010750_yozs, Bv_010760_hejy, Bv_010820_snrf, Bv_010850_uryz, Bv_010921z342, Bv_011070_qnct, Bv_011130_noyd, Bv_011140_cxqc,
Bv_011170_raot, Bv_011180_iuif, Bv_011290_fsuj, Bv_011311z343, Bv_011330_rgoj, Bv_011341z344, Bv_011410_ndfg, Bv_011441z345, Bv_011480_ohdg, Bv_011500_esff, Bv_011520_xigp, Bv_011530_fewm, Bv_011570_zmmm, Bv_011590_atkw, Bv_011660_mrfn, Bv_011780_eues, Bv_011850_mdjy, Bv_011870_oogj, Bv_011880_csza, Bv_011881z365, Bv_011921z367, Bv_011930_woyu, Bv_011980_exsm, Bv_012040_tnfp, Bv_012080_sqjh,
Bv_012110_qmzj, Bv_012130_hnqh, Bv_012340_aumf, Bv_012360_wzww, Bv_012401z377, Bv_012410_scnx, Bv_012470_frgz, Bv_012480_pxer, Bv_012490_hrfm, Bv_012501z388, Bv_012510_pmfa, Bv_012580_yhnx, Bv_012590_wzit, Bv_012610_zjxh, Bv_012631z389, Bv_012710_imkj, Bv_012720_jksw, Bv_012730_snaz, Bv_012770_qurk, Bv_012790_tgpg, Bv_012810_xmrg, Bv_012900_zhot, Bv_012920_igyd, Bv_012940_dzge, Bv_013000_dnqd,
Bv_013010_rjyp, Bv_013170_zddm, Bv_013211z410, Bv_013241z415, Bv_013360_irfm, Bv_013361z416, Bv_013420_shis, Bv_013430_cehg, Bv_013571z426, Bv_013571z427, Bv_013610_fxda, Bv_013640_epzh, Bv_013710_pyxr, Bv_013760_kcxs, Bv_013771z431, Bv_013791z434, Bv_013791z435, Bv_013830_dsky, Bv_013910_adgu, Bv_013930_mfgc, Bv_013941z441, Bv_013991z446, Bv_014041z452, Bv_014090_gtpd, Bv_014120_yigo,
Bv_014160_qgwm, Bv_014240_juxw, Bv_014241z462, Bv_014241z463, Bv_014300_zhgh, Bv_014511z475, Bv_014540_zyfh, Bv_014621z481, Bv_014660_ceuc, Bv_014740_psea, Bv_014760_wdyn, Bv_014761z486, Bv_014790_cidx, Bv_014791z487, Bv_014821z491, Bv_014870_ozde, Bv_014890_rzso, Bv_014960_rtex, Bv_014980_zwpz, Bv_014990_dtxk, Bv_015091z506, Bv_015170_wwqc, Bv_015190_zjcg, Bv_015191z508, Bv_015241z512,
Bv_015281z517, Bv_015320_qaxr, Bv_015401z521, Bv_015471z522, Bv_015511z527, Bv_015520_omkz, Bv_015531z528, Bv_015570_hyga, Bv_015581z533, Bv_015810_xhkp, Bv_015830_cuqd, Bv_015881z549, Bv_015900_zszq, Bv_015910_tsmk, Bv_015951z552, Bv_015951z553, Bv_015990_wtat, Bv_016041z558, Bv_016120_zfud, Bv_016130_tiqr, Bv_016141z562, Bv_016160_sfod, Bv_016230_xpqs, Bv_016281z573, Bv_016331z581,
Bv_016351z587, Bv_016410_ghpp, Bv_016411z593, Bv_016431z597, Bv_016441z604, Bv_016510_nruu, Bv_016530_cizx, Bv_016540_hqkc, Bv_016611z622, Bv_016621z635, Bv_016641z636, Bv_016641z638, Bv_016760_siww, Bv_016821z663, Bv_016851z671, Bv_016870_ntrs, Bv_016881z678, Bv_016890_edoq, Bv_016911z679, Bv_016911z680, Bv_016970_ccqs, Bv_016980_xdqe, Bv_017000_aukq, Bv_017001z699, Bv_017101z708,
Bv_017131z710, Bv_017141z711, Bv_017141z714, Bv_017211z725, Bv_017211z726, Bv_017261z735, Bv_017271z737, Bv_017271z739, Bv_017291z746, Bv_017310_douo, Bv_017311z751, Bv_017361z758, Bv_017371z760, Bv_017381z763, Bv_017401z776, Bv_017500_gxie, Bv_017511z786, Bv_017521z787, Bv_017521z789, Bv_017551z799, Bv_017600_emfn, Bv_017640_koxn, Bv_017641z817, Bv_017661z820, Bv_017691z832,
Bv_017741z840, Bv_017751z844, Bv_017780_umfc, Bv_017791z852, Bv_017851z860, Bv_017900_ahta, Bv_017910_neyf, Bv_017931z863, Bv_018120_swcg, Bv_018121z884, Bv_018121z886, Bv_018121z887, Bv_018201z902, Bv_018241z907, Bv_018251z911, Bv_018261z916, Bv_018281z920, Bv_018311z928, Bv_018490_mnoj, Bv_018500_xnnc, Bv_018611z977, Bv_018631z981, Bv_018640_xsoc, Bv_018641z982, Bv_018641z985,
Bv_018641z987, Bv_018641z989, Bv_018650_okcp, Bv_018770_gknw, Bv_018780_xzut, Bv_018781z1000, Bv_018791z1004, Bv_018821z1009, Bv_018830_wdot, Bv_018831z1010, Bv_018850_mtdu, Bv_018861z1011, Bv_018871z1018, Bv_018901z1023, Bv_018910_hcwe, Bv_018921z1028, Bv_018961z1038, Bv_018971z1044, Bv_018991z1048, Bv_019011z1050, Bv_019041z1059, Bv_019041z1070, Bv_019041z1071, Bv_019050_apxy, Bv_019061z1074,
Bv_019061z1084, Bv_019080_wnfo, Bv_019081z1087, Bv_019170_mrpu, Bv_019171z1094, Bv_019190_temg, Bv_019221z1100, Bv_019231z1106, Bv_019311z1125, Bv_019341z1136, Bv_019351z1144, Bv_019361z1150, Bv_019361z1151, Bv_019361z1152, Bv_019361z1153, Bv_019441z1163, Bv_019441z1164, Bv_019451z1172, Bv_019501z1187, Bv_019521z1202, Bv_019530_dqqr, Bv_019551z1209, Bv_019571z1214, Bv_019660_mxnt, Bv_019671z1228,
Bv_019671z1230, Bv_019671z1231, Bv_019681z1234, Bv_019691z1237, Bv_019711z1242, Bv_019711z1244, Bv_019711z1248, Bv_019711z1249, Bv_019801z1268, Bv_019801z1274, Bv_019801z1276, Bv_019821z1285, Bv_019821z1286, Bv_019870_gdsq, Bv_020000_zndy, Bv_020141z1311, Bv_020141z1313, Bv_020280_sjqm, Bv_020391z1345, Bv_020431z1354, Bv_020521z1365, Bv_020551z1370, Bv_020561z1374, Bv_020581z1379, Bv_020581z1380,
Bv_020651z1396, Bv_020750_zoct, Bv_020850_kxag, Bv_020871z1422, Bv_020921z1435, Bv_020941z1438, Bv_020941z1439, Bv_020961z1443, Bv_020971z1453, Bv_021001z1456, Bv_021001z1457, Bv_021061z1459, Bv_021071z1461, Bv_021170_smie, Bv_021191z1483, Bv_021211z1496, Bv_021261z1501, Bv_021271z1502, Bv_021301z1509, Bv_021461z1520, Bv_021471z1522, Bv_021531z1533, Bv_021531z1536, Bv_021541z1540, Bv_021551z1541,
Bv_021591z1545, Bv_021631z1559, Bv_021651z1569, Bv_021701z1579, Bv_021701z1581, Bv_021711z1584, Bv_021720_gwaw, Bv_021781z1588, Bv_021831z1598, Bv_021881z1602, Bv_021881z1603, Bv_021891z1608, Bv_021940_kcxu, Bv_022041z1640, Bv_022150_rwpf, Bv_022161z1672, Bv_022161z1673, Bv_022241z1691, Bv_022251z1702, Bv_022301z1711, Bv_022311z1714, Bv_022331z1722, Bv_022391z1727, Bv_022421z1733, Bv_022460_jscq,
Bv_022571z1755, Bv_022591z1761, Bv_022611z1765, Bv_022681z1778, Bv_022690_necd, Bv_022751z1785, Bv_022761z1788, Bv_022780_xyig, Bv_022781z1796, Bv_022841z1813, Bv_022851z1817, Bv_023070_xkgt, Bv_023081z1857, Bv_023191z1877, Bv_023200_qdrg, Bv_023230_htej, Bv_023351z1918, Bv_023371z1925, Bv_023390_pnsf, Bv_023391z1932, Bv_023491z1960, Bv_023491z1961, Bv_023681z1990, Bv_023681z1991, Bv_023710_wrzs,
Bv_023791z2017, Bv_023830_itso, Bv_023831z2023, Bv_023881z2030, Bv_024001z2046, Bv_024051z2053, Bv_024061z2056, Bv_024081z2058, Bv_024101z2059, Bv_024101z2060, Bv_024111z2061, Bv_024121z2065, Bv_024291z2086, Bv_024390_qzjq, Bv_024571z2136, Bv_024621z2140, Bv_024681z2160, Bv_024701z2162, Bv_024741z2165, Bv_024771z2182, Bv_024861z2203, Bv_024861z2205, Bv_024861z2208, Bv_024891z2221, Bv_024891z2222,
Bv_024891z2225, Bv_024991z2244, Bv_025141z2264, Bv_025270_enew, Bv_025271z2284, Bv_025291z2288, Bv_025340_oumk, Bv_025411z2305, Bv_025411z2307, Bv_025421z2314, Bv_025471z2321, Bv_025471z2328, Bv_025600_zqmi, Bv_025620_gqac, Bv_025641z2348, Bv_025721z2375, Bv_025731z2376, Bv_025791z2391, Bv_025881z2410, Bv_025881z2412, Bv_025881z2424, Bv_026031z2451, Bv_026031z2454, Bv_026031z2455, Bv_026151z2481,
Bv_026171z2484, Bv_026231z2488, Bv_026310_dkci, Bv_026361z2504, Bv_026381z2515, Bv_026391z2521, Bv_026431z2530, Bv_026431z2538, Bv_026431z2539, Bv_026510_qyef, Bv_026541z2561, Bv_026561z2570, Bv_026620_caay, Bv_026691z2596, Bv_026700_poax, Bv_026751z2620, Bv_026810_rxjz, Bv_026821z2631, Bv_026880_fhgr, Bv_026890_wcaw, Bv_026901z2649, Bv_026911z2650, Bv_026930_fkoz, Bv_026981z2660, Bv_027011z2667,
Bv_027041z2673, Bv_027041z2674, Bv_027051z2678, Bv_027061z2681, Bv_027071z2685, Bv_027121z2698, Bv_027141z2702, Bv_027141z2703, Bv_027221z2722, Bv_027311z2733, Bv_027311z2734, Bv_027311z2737, Bv_027341z2746, Bv_027381z2758, Bv_027381z2761, Bv_027471z2782, Bv_027611z2816, Bv_027631z2824, Bv_027681z2832, Bv_027681z2833, Bv_027681z2835, Bv_027691z2839, Bv_027691z2840, Bv_027851z2860, Bv_027861z2861,
Bv_027951z2870, Bv_027961z2871, Bv_028031z2883, Bv_028101z2899, Bv_028101z2900, Bv_028101z2902, Bv_028101z2912, Bv_028101z2913, Bv_028161z2931, Bv_028191z2932, Bv_028231z2952, Bv_028231z2953, Bv_028270_hsyr, Bv_028410_wzrf, Bv_028411z2982, Bv_028451z2991, Bv_028451z2992, Bv_028451z2995, Bv_028451z2999, Bv_028471z3005, Bv_028570_fwuf, Bv_028651z3033, Bv_028701z3041, Bv_028701z3042, Bv_028721z3050,
Bv_028771z3063, Bv_028801z3068, Bv_028841z3097, Bv_028851z3104, Bv_028851z3106, Bv_028911z3118, Bv_028961z3124, Bv_028961z3125, Bv_028971z3129, Bv_029001z3137, Bv_029020_fgyx, Bv_029041z3148, Bv_029050_rjeg, Bv_029131z3157, Bv_029171z3165, Bv_029181z3172, Bv_029211z3184, Bv_029401z3234, Bv_029421z3239, Bv_029421z3242, Bv_029441z3258, Bv_029471z3276, Bv_029471z3277, Bv_029511z3290, Bv_029591z3297,
Bv_029620_zcrt, Bv_029641z3311, Bv_029661z3318, Bv_029661z3322, Bv_029711z3345, Bv_029711z3348, Bv_029780_wkou, Bv_029821z3359, Bv_029851z3363, Bv_029931z3368, Bv_029941z3371, Bv_029961z3374, Bv_029991z3391, Bv_029991z3392, Bv_030020_wpmq, Bv_030041z3399, Bv_030051z3400, Bv_030111z3409, Bv_030120_jfns, Bv_030131z3423, Bv_030150_jaza, Bv_030170_aogj, Bv_030211z3442, Bv_030241z3459, Bv_030281z3465,
Bv_030290_sknn, Bv_030301z3478, Bv_030311z3491, Bv_030311z3494, Bv_030331z3496, Bv_030331z3499, Bv_030331z3506, Bv_030331z3514, Bv_030371z3528, Bv_030381z3529, Bv_030440_qjqd, Bv_030451z3540, Bv_030491z3549, Bv_030491z3551, Bv_030501z3553, Bv_030511z3557, Bv_030561z3561, Bv_030571z3562, Bv_030620_mkuy, Bv_030651z3575, Bv_030711z3588, Bv_030711z3596, Bv_030731z3608, Bv_030781z3620, Bv_030801z3624,
Bv_030811z3626, Bv_030831z3630, Bv_030831z3633, Bv_030841z3634, Bv_030851z3641, Bv_030851z3644, Bv_030851z3647, Bv_030861z3648, Bv_030861z3649, Bv_030861z3650, Bv_030861z3654, Bv_030880_hhcg, Bv_030911z3669, Bv_030920_isrq, Bv_030930_pzdi, Bv_031051z3699, Bv_031051z3701, Bv_031071z3712, Bv_031091z3719, Bv_031100_irrr, Bv_031101z3725, Bv_031121z3727, Bv_031141z3738, Bv_031151z3740, Bv_031181z3743,
Bv_031231z3755, Bv_031231z3756, Bv_031380_tucr, Bv_031390_hfec, Bv_031421z3801, Bv_031450_zzod, Bv_031541z3825, Bv_031541z3828, Bv_031561z3835, Bv_031590_skjz, Bv_031591z3845, Bv_031611z3847, Bv_031621z3849, Bv_031631z3852, Bv_031651z3853, Bv_031661z3858, Bv_031680_edao, Bv_031700_naso, Bv_031721z3887, Bv_031730_krkq, Bv_031731z3893, Bv_031731z3894, Bv_031751z3901, Bv_031841z3917, Bv_031851z3920,
Bv_031881z3933, Bv_031931z3942, Bv_032021z3960, Bv_032100_fadt, Bv_032161z3992, Bv_032181z3999, Bv_032221z4014, Bv_032300_cxfc, Bv_032321z4050, Bv_032330_womh, Bv_032391z4064, Bv_032411z4071, Bv_032411z4079, Bv_032411z4082, Bv_032451z4086, Bv_032471z4095, Bv_032481z4098, Bv_032560_gsot, Bv_032561z4117, Bv_032561z4123, Bv_032591z4130, Bv_032591z4131, Bv_032641z4161, Bv_032641z4171, Bv_032671z4182,
Bv_032691z4184, Bv_032720_dwaj, Bv_032751z4197, Bv_032751z4198, Bv_032751z4199, Bv_032821z4229, Bv_032831z4231, Bv_032861z4249, Bv_032861z4255, Bv_032911z4266, Bv_032941z4284, Bv_032951z4286, Bv_032971z4291, Bv_033061z4308, Bv_033061z4311, Bv_033101z4317, Bv_033151z4337, Bv_033191z4354, Bv_033191z4373, Bv_033201z4383, Bv_033251z4394, Bv_033251z4396, Bv_033291z4409, Bv_033371z4437, Bv_033371z4439,
Bv_033400_gjkc, Bv_033420_gikg, Bv_033431z4452, Bv_033441z4454, Bv_033501z4475, Bv_033531z4489, Bv_033621z4508, Bv_033640_oqqd, Bv_033720_ihzf, Bv_033741z4547, Bv_033741z4548, Bv_033761z4553, Bv_033821z4574, Bv_033831z4578, Bv_033841z4579, Bv_033871z4582, Bv_033901z4601, Bv_033911z4603, Bv_033931z4611, Bv_033950_mfcq, Bv_033971z4617, Bv_034000_gkeu, Bv_034001z4621, Bv_034041z4639, Bv_034051z4650,
Bv_034060_pcuc, Bv_034181z4689, Bv_034201z4696, Bv_034231z4715, Bv_034241z4718, Bv_034241z4723, Bv_034281z4741, Bv_034331z4755, Bv_034360_ydid, Bv_034371z4759, Bv_034371z4760, Bv_034391z4773, Bv_034421z4776, Bv_034451z4792, Bv_034471z4801, Bv_034531z4813, Bv_034561z4820, Bv_034611z4830, Bv_034721z4847, Bv_034820_imwc, Bv_034821z4882, Bv_034861z4893, Bv_034870_pckj, Bv_034871z4897, Bv_034931z4935,
Bv_034951z4942, Bv_034951z4943, Bv_034951z4945, Bv_035001z4959, Bv_035041z4988, Bv_035041z4994, Bv_035071z5002, Bv_035101z5009, Bv_035120_hqea, Bv_035121z5019, Bv_035161z5026, Bv_035211z5039, Bv_035230_jymx, Bv_035241z5046, Bv_035241z5053, Bv_035251z5055, Bv_035251z5056, Bv_035261z5057, Bv_035291z5066, Bv_035331z5086, Bv_035351z5099, Bv_035421z5105, Bv_035471z5124, Bv_035481z5127, Bv_035561z5149,
Bv_035571z5152, Bv_035590_aezj, Bv_035591z5161, Bv_035611z5178, Bv_035641z5193, Bv_035651z5200, Bv_035731z5223, Bv_035731z5234, Bv_035741z5241, Bv_035791z5251, Bv_035791z5252, Bv_035791z5253, Bv_035801z5259, Bv_035821z5273, Bv_035821z5274, Bv_035821z5286, Bv_035831z5291, Bv_035841z5298, Bv_035870_xddi, Bv_035871z5311, Bv_035941z5326, Bv_035981z5339, Bv_035981z5340, Bv_035991z5351, Bv_036040_qnih,
Bv_036051z5365, Bv_036051z5367, Bv_036081z5379, Bv_036081z5382, Bv_036121z5392, Bv_036131z5397, Bv_036141z5400, Bv_036151z5404, Bv_036201z5425, Bv_036201z5428, Bv_036201z5435, Bv_036211z5437, Bv_036231z5441, Bv_036231z5444, Bv_036261z5467, Bv_036261z5473, Bv_036261z5476, Bv_036261z5477, Bv_036311z5489, Bv_036321z5502, Bv_036350_drmf, Bv_036360_nnhq, Bv_036371z5521, Bv_036461z5543, Bv_036461z5544,
Bv_036481z5556, Bv_036491z5575, Bv_036581z5583, Bv_036601z5593, Bv_036611z5596, Bv_036611z5599, Bv_036661z5618, Bv_036661z5619, Bv_036691z5628, Bv_036691z5631, Bv_036701z5638, Bv_036711z5640, Bv_036741z5663, Bv_036761z5665, Bv_036781z5667, Bv_036801z5676, Bv_036801z5678, Bv_036810_utum, Bv_036841z5690, Bv_036861z5692, Bv_036861z5694, Bv_036881z5698, Bv_036881z5699, Bv_036881z5709, Bv_036881z5711,
Bv_036901z5718, Bv_036951z5736, Bv_037010_qzuo, Bv_037021z5758, Bv_037021z5763, Bv_037021z5766, Bv_037021z5784, Bv_037041z5792, Bv_037061z5803, Bv_037061z5804, Bv_037071z5811, Bv_037071z5815, Bv_037101z5822, Bv_037131z5838, Bv_037151z5847, Bv_037161z5855, Bv_037211z5863, Bv_037250_cuww, Bv_037261z5877, Bv_037311z5894, Bv_037311z5895, Bv_037371z5928, Bv_037401z5944, Bv_037451z5972, Bv_037451z5975,
Bv_037451z5979, Bv_037460_gjez, Bv_037461z5985, Bv_037561z6018, Bv_037561z6019, Bv_037581z6036, Bv_037581z6039, Bv_037671z6058, Bv_037711z6078, Bv_037741z6082, Bv_037741z6093, Bv_037771z6096, Bv_037781z6098, Bv_037781z6099, Bv_037791z6108, Bv_037811z6123, Bv_037811z6125, Bv_037841z6130, Bv_037841z6131, Bv_037841z6137, Bv_037881z6150, Bv_037891z6153, Bv_037891z6162, Bv_037981z6195, Bv_038141z6282,
Bv_038141z6285, Bv_038171z6291, Bv_038171z6305, Bv_038181z6313, Bv_038221z6320, Bv_038251z6342, Bv_038251z6344, Bv_038291z6352, Bv_038311z6364, Bv_038311z6378, Bv_038340_jhhn, Bv_038360_mkye, Bv_038401z6415, Bv_038411z6422, Bv_038421z6423, Bv_038421z6433, Bv_038421z6435, Bv_038421z6438, Bv_038441z6441, Bv_038511z6470, Bv_038511z6471, Bv_038521z6478, Bv_038521z6480, Bv_038521z6481, Bv_038561z6496,
Bv_038601z6504, Bv_038601z6505, Bv_038611z6512, Bv_038691z6527, Bv_038691z6529, Bv_038730_pkpc, Bv_038731z6536, Bv_038731z6537, Bv_038731z6544, Bv_038731z6545, Bv_038751z6554, Bv_038791z6569, Bv_038801z6575, Bv_038821z6579, Bv_038861z6597, Bv_038881z6635, Bv_038981z6656, Bv_038981z6658, Bv_039021z6677, Bv_039051z6693, Bv_039111z6718, Bv_039111z6720, Bv_039111z6721, Bv_039111z6723, Bv_039111z6725,
Bv_039111z6726, Bv_039111z6729, Bv_039131z6735, Bv_039131z6738, Bv_039131z6743, Bv_039191z6759, Bv_039191z6760, Bv_039201z6767, Bv_039221z6774, Bv_039221z6780, Bv_039230_xcnq, Bv_039291z6795, Bv_039291z6799, Bv_039300_npmx, Bv_039321z6805, Bv_039351z6819, Bv_039370_ousc, Bv_039371z6826, Bv_039381z6831, Bv_039381z6834, Bv_039381z6837, Bv_039390_ewdg, Bv_039391z6841, Bv_039501z6887, Bv_039511z6890,
Bv_039511z6894, Bv_039511z6897, Bv_039511z6898, Bv_039571z6919, Bv_039571z6926, Bv_039621z6959, Bv_039621z6960, Bv_039641z6968, Bv_039641z6971, Bv_039641z6973, Bv_039651z6983, Bv_039651z6985, Bv_039651z6988, Bv_039661z7008, Bv_039691z7017, Bv_039691z7021, Bv_039701z7024, Bv_039711z7030, Bv_039761z7040, Bv_039790_uzqj, Bv_039791z7059, Bv_039821z7069, Bv_039830_iakt, Bv_039831z7073, Bv_039861z7094,
Bv_039881z7097, Bv_039881z7098, Bv_039891z7103, Bv_039931z7113, Bv_039931z7115, Bv_039961z7125, Bv_039961z7136, Bv_039961z7140, Bv_039961z7141, Bv_039981z7149, Bv_039991z7152, Bv_039991z7154, Bv_039991z7159, Bv_040021z7180, Bv_040021z7181, Bv_040051z7186, Bv_040111z7204, Bv_040111z7207, Bv_040121z7211, Bv_040130_kxzn, Bv_040181z7262, Bv_040211z7273, Bv_040241z7290, Bv_040241z7291, Bv_040271z7305,
Bv_040281z7324, Bv_040291z7332, Bv_040301z7335, Bv_040321z7338, Bv_040331z7349, Bv_040371z7359, Bv_040371z7360, Bv_040391z7378, Bv_040461z7393, Bv_040471z7403, Bv_040491z7417, Bv_040501z7434, Bv_040501z7446, Bv_040521z7449, Bv_040521z7450, Bv_040581z7479, Bv_040581z7482, Bv_040621z7498, Bv_040621z7499, Bv_040621z7507, Bv_040641z7511, Bv_040660_znrx, Bv_040671z7520, Bv_040711z7538, Bv_040721z7542,
Bv_040731z7547, Bv_040731z7551, Bv_040731z7554, Bv_040731z7556, Bv_040750_hgea, Bv_040781z7578, Bv_040781z7579, Bv_040791z7588, Bv_040811z7604, Bv_040851z7619, Bv_040851z7626, Bv_040851z7627, Bv_040901z7636, Bv_040901z7637, Bv_040911z7649, Bv_040911z7651, Bv_040931z7654, Bv_040961z7658, Bv_040990_ypgh, Bv_041001z7674, Bv_041061z7712, Bv_041061z7714, Bv_041061z7722, Bv_041061z7726, Bv_041061z7727,
Bv_041061z7732, Bv_041061z7734, Bv_041061z7735, Bv_041111z7761, Bv_041111z7765, Bv_041111z7770, Bv_041111z7772, Bv_041111z7774, Bv_041151z7794, Bv_041231z7814, Bv_041251z7823, Bv_041270_pigg, Bv_041271z7838, Bv_041271z7840, Bv_041350_jxew, Bv_041351z7878, Bv_041371z7890, Bv_041391z7902, Bv_041391z7903, Bv_041401z7909, Bv_041431z7928, Bv_041461z7941, Bv_041520_pwmw, Bv_041531z8000, Bv_041541z8005,
Bv_041601z8022, Bv_041601z8023, Bv_041641z8062, Bv_041651z8069, Bv_041661z8077, Bv_041661z8081, Bv_041661z8085, Bv_041661z8090, Bv_041681z8099, Bv_041691z8100, Bv_041700_umqs, Bv_041710_pmrg, Bv_041720_emwr, Bv_041741z8108, Bv_041741z8110, Bv_041751z8113, Bv_041751z8123, Bv_041791z8135, Bv_041791z8142, Bv_041811z8152, Bv_041821z8165, Bv_041821z8168, Bv_041851z8195, Bv_041851z8198, Bv_041851z8203,
Bv_041851z8204, Bv_041851z8219, Bv_041921z8259, Bv_041931z8270, Bv_041961z8282, Bv_041981z8291, Bv_041991z8293, Bv_042001z8303, Bv_042001z8305, Bv_042001z8307, Bv_042011z8311, Bv_042011z8323, Bv_042011z8325, Bv_042011z8338, Bv_042020_koss, Bv_042041z8350, Bv_042051z8356, Bv_042061z8362, Bv_042061z8365, Bv_042061z8369, Bv_042071z8374, Bv_042100_smfe, Bv_042111z8423, Bv_042111z8429, Bv_042121z8430,
Bv_042121z8433, Bv_042121z8438, Bv_042121z8440, Bv_042151z8447, Bv_042151z8451, Bv_042161z8454, Bv_042161z8455, Bv_042181z8484, Bv_042181z8494, Bv_042181z8498, Bv_042191z8514, Bv_042221z8528, Bv_042231z8552, Bv_042231z8555, Bv_042251z8559, Bv_042271z8566, Bv_042311z8592, Bv_042371z8616, Bv_042371z8625, Bv_042381z8637, Bv_042431z8664, Bv_042441z8686, Bv_042471z8690, Bv_042471z8692, Bv_042471z8710,
Bv_042481z8713, Bv_042481z8719, Bv_042511z8739, Bv_042511z8750, Bv_042511z8757, Bv_042551z8766, Bv_042551z8775, Bv_042551z8776, Bv_042561z8785, Bv_042561z8787, Bv_042561z8788, Bv_042561z8791, Bv_042571z8804, Bv_042590_ojud, Bv_042611z8816, Bv_042620_mksg, Bv_042651z8852, Bv_042651z8859, Bv_042691z8883, Bv_042701z8901, Bv_042701z8902, Bv_042701z8908, Bv_042711z8921, Bv_042741z8939, Bv_042741z8945,
Bv_042751z8950, Bv_042751z8954, Bv_042751z8961, Bv_042781z8978, Bv_042781z8981, Bv_042791z8986, Bv_042801z8989, Bv_042801z8992, Bv_042801z8994, Bv_042801z8997, Bv_042801z8999, Bv_042810_cwow, Bv_042841z9016, Bv_042861z9027, Bv_042881z9053, Bv_042881z9055, Bv_042881z9058, Bv_042881z9059, Bv_042881z9066, Bv_042881z9078, Bv_042891z9083, Bv_042921z9100, Bv_042921z9106, Bv_042921z9115, Bv_042931z9119,
Bv_042950_pzmu, Bv_042951z9128, Bv_042951z9130, Bv_042951z9131, Bv_042951z9145, Bv_042961z9152, Bv_042971z9156, Bv_042971z9161, Bv_042981z9177, Bv_043011z9204, Bv_043021z9205, Bv_043041z9232, Bv_043041z9233, Bv_043041z9235, Bv_043061z9252, Bv_043061z9255
